Fatty acid beta-oxidation in Rhodopseudomonas faecalis

Class: Lipid metabolism. Proteins placed by automatic annotation (unreviewed entries).

Member: 3-hydroxyacyl-CoA dehydrogenase (EC 1.1.1.35). Genes: BJ122_1085 (A0A318TH04), BJ122_103227 (A0A318TI86)
  a (3S)-3-hydroxyacyl-CoA + NAD(+) = a 3-oxoacyl-CoA + NADH + H(+) [RHEA:22432]
Other members. Genes: BJ122_10267 (A0A318TIZ8)
